Photosynthesis > photophosphorylation > ATP synthase complex > peripheral CF1 subcomplex > subunit epsilon
Setaria italica, MapMan bin assignment (PLAZA 5.0)

Identifier: 1.1.9.2.5
Parent bin: Photosynthesis > photophosphorylation > ATP synthase complex > peripheral CF1 subcomplex

Genes assigned to this bin (1):
- Seita.J020600
